A KEGG organism pathway
Organism: Prevotella histicola (Prokaryotes > Bacteria > Bacteroidota > Prevotella)
Derived from the reference map by orthology, which does not show that the pathway is active here.
Only part of this genome's gene assignments is listed here.

Reactions
* di-trans,poly-cis-Undecaprenyl diphosphate => di-trans,poly-cis-Undecaprenyl phosphate. di-trans,poly-cis-Undecaprenyl diphosphate + H2O <=> di-trans,poly-cis-Undecaprenyl phosphate + Orthophosphate (R05627, EC 3.6.1.27). Catalysed by undecaprenyl-diphosphatase: J5A62_05990; undecaprenyl-diphosphatase: J5A62_04705.

Name of this pathway: Teichoic acid biosynthesis - Prevotella histicola
KEGG pathway phis00552
Class: Metabolism > Glycan biosynthesis and metabolism
